Pathway: Biosynthesis of siderophore group nonribosomal peptides - Pseudomonas taiwanensis
KEGG pathway ptai01053
Organism: Pseudomonas taiwanensis (Prokaryotes > Bacteria > other Gammaproteobacteria > Pseudomonas)
Projected from a reference pathway through KEGG orthologs, so not all of it need apply to this organism.
Class: Metabolism > Metabolism of terpenoids and polyketides

Reactions:
* 2,3-Dihydroxybenzoate => Enterochelin. 6 ATP + 3 2,3-Dihydroxybenzoate + 3 L-Serine <=> Enterochelin + 6 AMP + 6 Diphosphate (R07644, EC 6.3.2.14). Catalysed by enterobactin synthetase component D / holo-[acyl-carrier protein] synthase: ICN73_00490.
* Isochorismate => Salicylate. Isochorismate <=> Salicylate + Pyruvate (R06602, EC 4.2.99.21). Catalysed by isochorismate pyruvate lyase: ICN73_15045.
